Organism: Epilithonimonas hominis. Proteins placed by automatic annotation (unreviewed entries).

Sub-pathway: L-homocysteine from O-succinyl-L-homoserine
Step 1 of 1. Genes: metZ (SAMN05421793_11260, A0A1H6J5H4)
  O-succinyl-L-homoserine + hydrogen sulfide = L-homocysteine + succinate [RHEA:27826]

Sub-pathway: L-homoserine from L-aspartate
Step 1 of 3: aspartate kinase (EC 2.7.2.4). Genes: SAMN05421793_1018 (A0A1H6HM23)
  L-aspartate + ATP = 4-phospho-L-aspartate + ADP [RHEA:23776]
Step 1 of 3: aspartate kinase (EC 2.7.2.4); homoserine dehydrogenase (EC 1.1.1.3). Genes: SAMN05421793_12542 (A0A1H6KM25)
  L-aspartate + ATP = 4-phospho-L-aspartate + ADP [RHEA:23776]
  L-homoserine + NAD(+) = L-aspartate 4-semialdehyde + NADH + H(+) [RHEA:15757]
  L-homoserine + NADP(+) = L-aspartate 4-semialdehyde + NADPH + H(+) [RHEA:15761]
Step 2 of 3: aspartate-semialdehyde dehydrogenase (EC 1.2.1.11). Genes: asd (SAMN05421793_10321, A0A1H6HYN9)
  L-aspartate 4-semialdehyde + phosphate + NADP(+) = 4-phospho-L-aspartate + NADPH + H(+) [RHEA:24284]
Step 3 of 3: homoserine dehydrogenase (EC 1.1.1.3). Genes: SAMN05421793_11261 (A0A1H6J987)
  L-homoserine + NAD(+) = L-aspartate 4-semialdehyde + NADH + H(+) [RHEA:15757]
  L-homoserine + NADP(+) = L-aspartate 4-semialdehyde + NADPH + H(+) [RHEA:15761]

Sub-pathway: L-methionine from L-homocysteine (MetH route)
Step 1 of 1: methionine synthase (EC 2.1.1.13). Genes: SAMN05421793_11257 (A0A1H6JB48)
  (6S)-5-methyl-5,6,7,8-tetrahydrofolate + L-homocysteine = (6S)-5,6,7,8-tetrahydrofolate + L-methionine [RHEA:11172]

Pathway: L-methionine biosynthesis via de novo pathway (amino-acid biosynthesis) in Epilithonimonas hominis.
